NAD(+) biosynthesis in Limnoglobus roseus

Class: Cofactor biosynthesis. Proteins placed by automatic annotation (unreviewed entries).

Sub-pathway: iminoaspartate from L-aspartate (oxidase route)
Step 1 of 1: L-aspartate oxidase (EC 1.4.3.16). Genes: nadB (PX52LOC_05280, A0A5C1AKM0)
  L-aspartate + O2 = iminosuccinate + H2O2 [RHEA:25876]

Sub-pathway: nicotinate D-ribonucleotide from quinolinate
Step 1 of 1: nicotinate-nucleotide diphosphorylase (carboxylating) (EC 2.4.2.19). Genes: PX52LOC_03955 (A0A5C1AC72)
  nicotinate beta-D-ribonucleotide + CO2 + diphosphate = quinolinate + 5-phospho-alpha-D-ribose 1-diphosphate + 2 H(+) [RHEA:12733]

Sub-pathway: deamido-NAD(+) from nicotinate D-ribonucleotide
Step 1 of 1: nicotinate-nucleotide adenylyltransferase (EC 2.7.7.18). Genes: nadD (PX52LOC_02236, A0A5C1A7Z6)
  nicotinate beta-D-ribonucleotide + ATP + H(+) = deamido-NAD(+) + diphosphate [RHEA:22860]

Sub-pathway: NAD(+) from deamido-NAD(+) (L-Gln route)
Step 1 of 1: NAD(+) synthase (glutamine-hydrolyzing) (EC 6.3.5.1). Genes: nadE (PX52LOC_07096, A0A5C1AQJ4)
  deamido-NAD(+) + L-glutamine + ATP + H2O = L-glutamate + AMP + diphosphate + NAD(+) + H(+) [RHEA:24384]

Not placed at a step:
Other members. Genes: PX52LOC_04341 (A0A5C1AGS3), pncB (PX52LOC_07095, A0A5C1ALA1)
